# Lysine degradation - Rhodococcus sp. 008
KEGG pathway rhod00310
Organism: Rhodococcus sp. 008 (Prokaryotes > Bacteria > Actinomycetota > Rhodococcus)
The steps and any description are KEGG's general ones. This genome's genes are matched to them by orthology.
Class: Metabolism > Amino acid metabolism

Lysine degradation, bacteria, L-lysine => glutarate => succinate/acetyl-CoA (module M00957, partly present)
Step 1: L-Lysine => 5-Aminopentanamide. L-Lysine + Oxygen <=> 5-Aminopentanamide + CO2 + H2O (R00449, EC 1.13.12.2). Catalysed by lysine 2-monooxygenase: AOT96_13615.
Step 2: 5-Aminopentanamide => 5-Aminopentanoate. 5-Aminopentanamide + H2O <=> 5-Aminopentanoate + Ammonia (R02273, EC 3.5.1.30). Catalysed by 5-aminopentanamidase: AOT96_13610.
Step 3: 5-Aminopentanoate <=> 5-Oxopentanoate. 5-Aminopentanoate + 2-Oxoglutarate <=> 5-Oxopentanoate + L-Glutamate (R02274, EC 2.6.1.48). Catalysed by 4-aminobutyrate aminotransferase / (S)-3-amino-2-methylpropionate transaminase / 5-aminovalerate transaminase: AOT96_06790, AOT96_08010, AOT96_13630.
Step 4: 5-Oxopentanoate <=> Glutarate. 5-Oxopentanoate + NAD+ + H2O <=> Glutarate + NADH + H+ (R02401, EC 1.2.1.20). Catalysed by succinate-semialdehyde dehydrogenase / glutarate-semialdehyde dehydrogenase: AOT96_02380, AOT96_06155, AOT96_06785, AOT96_11010, AOT96_13635.
Step 5: Glutarate + 2-Oxoglutarate => (S)-2-Hydroxyglutarate + Succinate. Reaction R12216. No gene is listed for this step.
Step 6: (S)-2-Hydroxyglutarate => 2-Oxoglutarate. Reaction R12217. No gene is listed for this step.
Step 7: From the product of step 4: Glutarate => Glutaryl-CoA. Reaction R13035. No gene is listed for this step.
Step 8: Glutaryl-CoA => Crotonoyl-CoA. Glutaryl-CoA + Electron-transferring flavoprotein <=> Crotonoyl-CoA + Reduced electron-transferring flavoprotein + CO2 (R02488, EC 1.3.8.6). Catalysed by glutaryl-CoA dehydrogenase: AOT96_04450.
Step 9: Crotonoyl-CoA => (S)-3-Hydroxybutanoyl-CoA. (S)-3-Hydroxybutanoyl-CoA <=> Crotonoyl-CoA + H2O (R03026, EC 4.2.1.17). Catalysed by enoyl-CoA hydratase: AOT96_22550, AOT96_30235; 3-hydroxyacyl-CoA dehydrogenase / enoyl-CoA hydratase / 3-hydroxybutyryl-CoA epimerase: AOT96_12625.
Step 10: (S)-3-Hydroxybutanoyl-CoA <=> Acetoacetyl-CoA. (S)-3-Hydroxybutanoyl-CoA + NAD+ <=> Acetoacetyl-CoA + NADH + H+ (R01975, EC 1.1.1.35). Catalysed by 3-hydroxyacyl-CoA dehydrogenase / enoyl-CoA hydratase / 3-hydroxybutyryl-CoA epimerase: AOT96_12625.
Step 11: Acetoacetyl-CoA => Acetyl-CoA. 2 Acetyl-CoA <=> CoA + Acetoacetyl-CoA (R00238, EC 2.3.1.9). Catalysed by acetyl-CoA C-acetyltransferase: AOT96_01500, AOT96_01945, AOT96_02680, AOT96_02685, AOT96_05955, AOT96_06070, AOT96_06575, AOT96_08620, AOT96_11620, AOT96_12620, AOT96_12720, AOT96_15030, AOT96_15930, AOT96_16415, AOT96_29935, AOT96_30825, AOT96_31975, AOT96_33415.

Further reactions
- L-2-Aminoadipate 6-semialdehyde <=> L-2-Aminoadipate (R13037). Catalysed by L-aminoadipate-semialdehyde dehydrogenase: AOT96_20900.
- [Dihydrolipoyllysine-residue succinyltransferase] S-glutaryldihydrolipoyllysine => Glutaryl-CoA. Glutaryl-CoA + Enzyme N6-(dihydrolipoyl)lysine <=> CoA + [Dihydrolipoyllysine-residue succinyltransferase] S-glutaryldihydrolipoyllysine (R02571, EC 2.3.1.61). Catalysed by 2-oxoglutarate dehydrogenase E2 component (dihydrolipoamide succinyltransferase): AOT96_05170.
- Enzyme N6-(dihydrolipoyl)lysine => Enzyme N6-(lipoyl)lysine. Enzyme N6-(dihydrolipoyl)lysine + NAD+ <=> Enzyme N6-(lipoyl)lysine + NADH + H+ (R07618, EC 1.8.1.4). Catalysed by dihydrolipoyl dehydrogenase: AOT96_03160, AOT96_05195, AOT96_10135, AOT96_11045, AOT96_18180.
- (S)-5-Amino-3-oxohexanoic acid => Acetoacetate + L-3-Aminobutyryl-CoA. (S)-5-Amino-3-oxohexanoic acid + Acetyl-CoA <=> L-3-Aminobutyryl-CoA + Acetoacetate (R10564, EC 2.3.1.247). Catalysed by 3-keto-5-aminohexanoate cleavage enzyme: AOT96_05775.
- 4-Trimethylammoniobutanal => 4-Trimethylammoniobutanoate. 4-Trimethylammoniobutanal + NAD+ + H2O <=> 4-Trimethylammoniobutanoate + NADH + H+ (R03283, EC 1.2.1.3). Catalysed by aldehyde dehydrogenase (NAD+): AOT96_08940, AOT96_13315, AOT96_15845, AOT96_27020, AOT96_30700, AOT96_31855, AOT96_32115.
